Glycerophospholipid metabolism in candidate division MSBL1 archaeon SCGC-AAA259B11

Class: Membrane lipid metabolism. Proteins placed by automatic annotation (unreviewed entries).

Member: phosphoglycerol geranylgeranyltransferase (EC 2.5.1.41). Genes: AKJ61_04650 (A0A133U301)
  sn-glycerol 1-phosphate + (2E,6E,10E)-geranylgeranyl diphosphate = sn-3-O-(geranylgeranyl)glycerol 1-phosphate + diphosphate [RHEA:23404]
